# Histidine metabolism - Bacillus haimaensis
KEGG pathway bham00340
Organism: Bacillus haimaensis (Prokaryotes > Bacteria > Bacilli > Bacillus)
Derived from the reference map by orthology, which does not show that the pathway is active here.
Only part of this genome's gene assignments is listed here.
Class: Metabolism > Amino acid metabolism

Histidine biosynthesis, PRPP => histidine (module M00026, complete in this genome)
(1) 5-Phospho-alpha-D-ribose 1-diphosphate <=> 1-(5-Phospho-D-ribosyl)-ATP. 1-(5-Phospho-D-ribosyl)-ATP + Diphosphate <=> ATP + 5-Phospho-alpha-D-ribose 1-diphosphate (R01071, EC 2.4.2.17). Catalysed by ATP phosphoribosyltransferase: hisG (ABN702_00490).
(2) 1-(5-Phospho-D-ribosyl)-ATP => Phosphoribosyl-AMP. 1-(5-Phospho-D-ribosyl)-ATP + H2O <=> Phosphoribosyl-AMP + Diphosphate (R04035, EC 3.6.1.31). Catalysed by phosphoribosyl-AMP cyclohydrolase / phosphoribosyl-ATP pyrophosphohydrolase: hisIE (ABN702_00520).
(3) Phosphoribosyl-AMP => 5-(5-Phospho-D-ribosylaminoformimino)-1-(5-phosphoribosyl)-imidazole-4-carboxamide. Phosphoribosyl-AMP + H2O <=> 5-(5-Phospho-D-ribosylaminoformimino)-1-(5-phosphoribosyl)-imidazole-4-carboxamide (R04037, EC 3.5.4.19). Catalysed by phosphoribosyl-AMP cyclohydrolase / phosphoribosyl-ATP pyrophosphohydrolase: hisIE.
(4) 5-(5-Phospho-D-ribosylaminoformimino)-1-(5-phosphoribosyl)-imidazole-4-carboxamide <=> N-(5'-Phospho-D-1'-ribulosylformimino)-5-amino-1-(5''-phospho-D-ribosyl)-4-imidazolecarboxamide (R04640, EC 5.3.1.16). Catalysed by phosphoribosylformimino-5-aminoimidazole carboxamide ribotide isomerase: hisA (ABN702_00510).
(5) N-(5'-Phospho-D-1'-ribulosylformimino)-5-amino-1-(5''-phospho-D-ribosyl)-4-imidazolecarboxamide => D-erythro-1-(Imidazol-4-yl)glycerol 3-phosphate. N-(5'-Phospho-D-1'-ribulosylformimino)-5-amino-1-(5''-phospho-D-ribosyl)-4-imidazolecarboxamide + L-Glutamine <=> D-erythro-1-(Imidazol-4-yl)glycerol 3-phosphate + 1-(5'-Phosphoribosyl)-5-amino-4-imidazolecarboxamide + L-Glutamate (R04558, EC 4.3.2.10). Catalysed by imidazole glycerol-phosphate synthase subunit HisF: hisF (ABN702_00515); imidazole glycerol-phosphate synthase subunit HisH: hisH (ABN702_00505).
(6) D-erythro-1-(Imidazol-4-yl)glycerol 3-phosphate => 3-(Imidazol-4-yl)-2-oxopropyl phosphate. Reaction R03457.
(7) 3-(Imidazol-4-yl)-2-oxopropyl phosphate <=> L-Histidinol phosphate. L-Histidinol phosphate + 2-Oxoglutarate <=> 3-(Imidazol-4-yl)-2-oxopropyl phosphate + L-Glutamate (R03243, EC 2.6.1.9). Catalysed by histidinol-phosphate aminotransferase: hisC (ABN702_07045), hisC (ABN702_08255).
(8) L-Histidinol phosphate => L-Histidinol. Reaction R03013.
(9) L-Histidinol => L-Histidinal. L-Histidinol + NAD+ <=> L-Histidinal + NADH + H+ (R03012, EC 1.1.1.23). Catalysed by histidinol dehydrogenase: hisD (ABN702_00495).
(10) L-Histidinal => L-Histidine. L-Histidinal + H2O + NAD+ <=> L-Histidine + NADH + H+ (R01163, EC 1.1.1.23). Catalysed by histidinol dehydrogenase: hisD.

Histidine degradation, histidine => N-formiminoglutamate => glutamate (module M00045, complete in this genome)
(1) L-Histidine => Urocanate. L-Histidine <=> Urocanate + Ammonia (R01168, EC 4.3.1.3). Catalysed by histidine ammonia-lyase: hutH (ABN702_11955).
(2) Urocanate => 4-Imidazolone-5-propanoate. 4-Imidazolone-5-propanoate <=> Urocanate + H2O (R02914, EC 4.2.1.49). Catalysed by urocanate hydratase: hutU (ABN702_11950).
(3) 4-Imidazolone-5-propanoate => N-Formimino-L-glutamate. 4-Imidazolone-5-propanoate + H2O <=> N-Formimino-L-glutamate (R02288, EC 3.5.2.7). Catalysed by imidazolonepropionase: hutI (ABN702_11945).
(4) N-Formimino-L-glutamate => N-Formyl-L-glutamate. Reaction R02286.
(5) N-Formyl-L-glutamate => L-Glutamate. Reaction R00525.
Alternative to steps 4-5: N-Formimino-L-glutamate => L-Glutamate. N-Formimino-L-glutamate + H2O <=> L-Glutamate + Formamide (R02285, EC 3.5.3.8). Catalysed by formiminoglutamase: hutG (ABN702_11940).

Further reactions
Imidazole-4-acetaldehyde => Imidazole-4-acetate. Imidazole-4-acetaldehyde + NAD+ + H2O <=> Imidazole-4-acetate + NADH + H+ (R04065, EC 1.2.1.3). Catalysed by aldehyde dehydrogenase (NAD+): ABN702_08015.

Modules complete in this genome
Histidine biosynthesis, PRPP => histidine (M00026)
Histidine degradation, histidine => N-formiminoglutamate => glutamate (M00045)
